A KEGG organism pathway
Organism: Polyodon spathula (Mississippi paddlefish) (Eukaryotes > Animals > Fishes > other Actinopterygii)
Genes are placed on KEGG's reference pathway by orthology. The organism may not use every step.

## Reaction sequence 1
(1) [Protein]-L-serine => (Xyl)1 (Ser)1. UDP-D-xylose + [Protein]-L-serine <=> UDP + G00154 (R05925, EC 2.4.2.26). Catalysed by protein xylosyltransferase: xylt2 (121295514), 121300595, 121330891.
(2) (Xyl)1 (Ser)1 => (Gal)1 (Xyl)1 (Ser)1. UDP-D-galactose + G00154 <=> UDP + G00155 (R05926, EC 2.4.1.133). Catalysed by xylosylprotein 4-beta-galactosyltransferase: 121297175, 121323785.
(3) (Gal)1 (Xyl)1 (Ser)1 => (Gal)2 (Xyl)1 (Ser)1. UDP-D-galactose + G00155 <=> UDP + G00156 (R05927, EC 2.4.1.134). Catalysed by galactosylxylosylprotein 3-beta-galactosyltransferase: 121329263, 121329297.
(4) (Gal)2 (Xyl)1 (Ser)1 => (Gal)2 (GlcA)1 (Xyl)1 (Ser)1. UDP-D-glucuronate + G00156 <=> UDP + G00157 (R05928, EC 2.4.1.135). Catalysed by galactosylgalactosylxylosylprotein 3-beta-glucuronosyltransferase 3: b3gat3 (121306256).

## Reaction sequence 2
(1) (Gal)2 (GlcA)1 (Xyl)1 (Ser)1 => (Gal)2 (GlcA)1 (GlcNAc)1 (Xyl)1 (Ser)1. UDP-N-acetyl-D-glucosamine + G00157 <=> UDP + G00162 (R05930, EC 2.4.1.223). Catalysed by alpha-1,4-N-acetylglucosaminyltransferase EXTL2: extl2 (121330853); alpha-1,4-N-acetylglucosaminyltransferase EXTL3: extl3 (121316024).
(2) (Gal)2 (GlcA)1 (GlcNAc)1 (Xyl)1 (Ser)1 => (Gal)2 (GlcA)2 (GlcNAc)1 (Xyl)1 (Ser)1. UDP-D-glucuronate + G00162 <=> UDP + G00163 (R05935, EC 2.4.1.225). Catalysed by glucuronyl/N-acetylglucosaminyl transferase EXT1: 121303296, 121308213, 121313281, 121314898, 121315561, 121317487; glucuronyl/N-acetylglucosaminyl transferase EXT2: 121294359, 121329636.
(3) (Gal)2 (GlcA)2 (GlcNAc)1 (Xyl)1 (Ser)1 => (Gal)2 (GlcA)2 (GlcNAc)2 (Xyl)1 (Ser)1. UDP-N-acetyl-D-glucosamine + G00163 <=> UDP + G00164 (R05936, EC 2.4.1.224). Catalysed by alpha-1,4-N-acetylglucosaminyltransferase EXTL3: extl3.

## Further reactions
G00164 + UDP-D-glucuronate <=> G00165 + UDP (R10138, EC 2.4.1.225). Catalysed by glucuronyl/N-acetylglucosaminyl transferase EXT1: 121303296, 121308213, 121313281, 121314898, 121315561, 121317487; glucuronyl/N-acetylglucosaminyl transferase EXT2: 121294359, 121329636.
G00165 + UDP-N-acetyl-D-glucosamine <=> G13062 + UDP (R10139, EC 2.4.1.224). Catalysed by glucuronyl/N-acetylglucosaminyl transferase EXT1: 121303296, 121308213, 121313281, 121314898, 121315561, 121317487; glucuronyl/N-acetylglucosaminyl transferase EXT2: 121294359, 121329636.

## Other genes on the map
hs3st1l2 (121303107): heparan sulfate (glucosamine) 3-O-sulfotransferase 1-like 2 [K01024; EC 2.8.2.23]
121321605: heparan sulfate glucosamine 3-O-sulfotransferase 1-like [K01024; EC 2.8.2.23]
121324639: heparan sulfate glucosamine 3-O-sulfotransferase 1-like [K01024; EC 2.8.2.23]
121325253: heparan sulfate glucosamine 3-O-sulfotransferase 1-like [K01024; EC 2.8.2.23]
hs3st1 (121329980): heparan sulfate glucosamine 3-O-sulfotransferase 1 [K01024; EC 2.8.2.23]
121294489: D-glucuronyl C5-epimerase-like [K01793; EC 5.1.3.17]
121299204: D-glucuronyl C5-epimerase-like [K01793; EC 5.1.3.17]
121297212: bifunctional heparan sulfate N-deacetylase/N-sulfotransferase 1 [K02576; EC 3.5.1.-, 2.8.2.8]
121324229: bifunctional heparan sulfate N-deacetylase/N-sulfotransferase 1-like [K02576; EC 3.5.1.-, 2.8.2.8]
121321779: bifunctional heparan sulfate N-deacetylase/N-sulfotransferase 2-like isoform X1 [K02577; EC 3.5.1.-, 2.8.2.8]
121325535: bifunctional heparan sulfate N-deacetylase/N-sulfotransferase 2-like [K02577; EC 3.5.1.-, 2.8.2.8]
121295414: bifunctional heparan sulfate N-deacetylase/N-sulfotransferase 4-like [K02579; EC 3.5.1.-, 2.8.2.8]
121322774: bifunctional heparan sulfate N-deacetylase/N-sulfotransferase 4-like [K02579; EC 3.5.1.-, 2.8.2.8]
121300658: heparan sulfate glucosamine 3-O-sulfotransferase 2-like [K07808; EC 2.8.2.29]
121331210: heparan sulfate glucosamine 3-O-sulfotransferase 2-like [K07808; EC 2.8.2.29]
121295250: heparan sulfate glucosamine 3-O-sulfotransferase 3B1-like [K07809; EC 2.8.2.30]
121295464: heparan sulfate glucosamine 3-O-sulfotransferase 3A1-like [K07809; EC 2.8.2.30]
121295920: heparan sulfate glucosamine 3-O-sulfotransferase 3A1-like [K07809; EC 2.8.2.30]
121296027: heparan sulfate glucosamine 3-O-sulfotransferase 3B1-like [K07809; EC 2.8.2.30]
121296171: heparan sulfate glucosamine 3-O-sulfotransferase 3A1-like [K07809; EC 2.8.2.30]
121296242: heparan sulfate glucosamine 3-O-sulfotransferase 3B1-like [K07809; EC 2.8.2.30]
121295408: heparan sulfate 6-O-sulfotransferase HS6ST2 [K08102; EC 2.8.2.-]
hs6st2 (121318882): heparan sulfate 6-O-sulfotransferase HS6ST2 [K08102; EC 2.8.2.-]
121315467: heparan sulfate glucosamine 3-O-sulfotransferase 5 [K08104; EC 2.8.2.23]
121316604: heparan sulfate glucosamine 3-O-sulfotransferase 5-like [K08104; EC 2.8.2.23]

The pathway described above: Glycosaminoglycan biosynthesis - heparan sulfate / heparin - Polyodon spathula (Mississippi paddlefish)
KEGG pathway pspa00534
Class: Metabolism > Glycan biosynthesis and metabolism

Heparan sulfate (HS) and heparin (Hep) are glycosaminoglycans with repeating disaccharide units that consist of alternating residues of alpha-D-glucosamine (GlcN) and uronic acid, the latter being either beta-D-glucuronic acid (GlcA) or alpha-L-iduronic acid (IdoA). In these sugar residues, sulfation modification may be performed at various positions. Structural studies show that Hep possesses a higher degree of sulfation than HS. The biosynthesis of HS/Hep occurs with the addition of the first GlcNAc residue by EXTL3 glycosyltransferase after completion of tetrasaccharide linkage region attached to serine residue of a core protein. The chain polymeraization is then catalyzed by EXT1 and EXT2 transferases. As the chain polymerizes, HS/Hep undergoes a series of modification reactions including N-deacetylation, N-sulfation, epimerization, and subsequently O-sulfation. As final products of biosynthesis, HS is present in the form of hepran sulfate proteoglycan (HSPG) whereas Hep exists as a sugar chain without a core protein. The proteoglycan families with HS, as well as CS (chondroitin sulfate), DS (dermatan sulfate), and KS (keratan sulfate), are composed of two main types depending on the subcellular locations: cell membrane and extracellular matrix. HS/Hep has been shown to bind to a variety of molecules, such as growth factors, chemokines, morphogens, and extracellular matrix components.

## Modules complete in this genome
Glycosaminoglycan biosynthesis, linkage tetrasaccharide (M00057)
Glycosaminoglycan biosynthesis, heparan sulfate backbone (M00059)
